MapMan bin: 26 > 10 > 1 > 6
Species: Solanum tuberosum
Database: MapMan bin assignment (Mercator4 v7, UniTato)
Identifier: 26.10.1.6
Parent bin: External stimuli response > symbiont > common symbiotic signalling pathway (CSSP)
Child terms with annotated genes: 26 > 10 > 1 > 6 > 1 (2); 26 > 10 > 1 > 6 > 2 (1)

26 > 10 > 1 > 6 > 1 (2):
Soltu.DM.03G037200, Soltu.DM.12G009100

26 > 10 > 1 > 6 > 2 (1):
Soltu.DM.11G010930
